Pentose phosphate pathway in Pteruthius melanotis

Class: Carbohydrate degradation. Proteins placed by automatic annotation (unreviewed entries).

Sub-pathway: D-ribose 5-phosphate from D-ribulose 5-phosphate (non-oxidative stage)
Step 1 of 1: ribose-5-phosphate isomerase (EC 5.3.1.6). Genes: Rpia (PTEMEL_R14127, A0A852MUU3)
  aldehydo-D-ribose 5-phosphate = D-ribulose 5-phosphate [RHEA:14657]

Sub-pathway: D-glyceraldehyde 3-phosphate and beta-D-fructose 6-phosphate from D-ribose 5-phosphate and D-xylulose 5-phosphate (non-oxidative stage)
Step 2 of 3: transaldolase (EC 2.2.1.2). Genes: Taldo1 (PTEMEL_R04218, A0A852MXA8)
  D-sedoheptulose 7-phosphate + D-glyceraldehyde 3-phosphate = D-erythrose 4-phosphate + beta-D-fructose 6-phosphate [RHEA:17053]

Sub-pathway: D-ribulose 5-phosphate from D-glucose 6-phosphate (oxidative stage)
Step 3 of 3: phosphogluconate dehydrogenase (NADP(+)-dependent, decarboxylating) (EC 1.1.1.44). Genes: Pgd (PTEMEL_R00835, A0A852N5W9)
  6-phospho-D-gluconate + NADP(+) = D-ribulose 5-phosphate + CO2 + NADPH [RHEA:10116]

Not placed at a step:
Other members. Genes: H6pd (PTEMEL_R00829, A0A852N5W0)
